Organism: Runella rosea. Proteins placed by automatic annotation (unreviewed entries).

Member: glycine hydroxymethyltransferase (EC 2.1.2.1). Genes: glyA (DR864_16360, A0A344TKP1)
  (6R)-5,10-methylene-5,6,7,8-tetrahydrofolate + glycine + H2O = (6S)-5,6,7,8-tetrahydrofolate + L-serine [RHEA:15481]
Member: methylenetetrahydrofolate reductase (NADH) (EC 1.5.1.54); methylenetetrahydrofolate reductase [NAD(P)H] (EC 1.5.1.20). Genes: metF (DR864_26750, A0A344TR07)
  (6S)-5-methyl-5,6,7,8-tetrahydrofolate + NAD(+) = (6R)-5,10-methylene-5,6,7,8-tetrahydrofolate + NADH + H(+) [RHEA:19821]
Member: methylenetetrahydrofolate dehydrogenase (NADP(+)) (EC 1.5.1.5); methenyltetrahydrofolate cyclohydrolase (EC 3.5.4.9). Genes: folD (DR864_24535, A0A344TPV2)
  (6R)-5,10-methylene-5,6,7,8-tetrahydrofolate + NADP(+) = (6R)-5,10-methenyltetrahydrofolate + NADPH [RHEA:22812]
  (6R)-5,10-methenyltetrahydrofolate + H2O = (6R)-10-formyltetrahydrofolate + H(+) [RHEA:23700]

Pathway: tetrahydrofolate interconversion (one-carbon metabolism) in Runella rosea.
